One subsystem of Gut microbiome atlas model msp_1601, a genome-scale metabolic model of unclassified Clostridium (metagenomic species pangenome msp_1601): 147 reactions.
The model file names no subsystems; reactions are grouped by the subsystem or pathway that their identifiers have in BiGG, VMH, KEGG or MetaCyc, so a group may be only a fragment of its pathway.

- Cl- [boundary] ⇌ Cl- [cytosol]. t_Cl, no gene assigned.
- Sulfate [boundary] ⇌ Sulfate [cytosol]. t_Sulfate, no gene assigned.
- Cu2+ [boundary] ⇌ Cu2+ [cytosol]. t_Cu2+, no gene assigned.
- Mg [boundary] ⇌ Mg [cytosol]. t_Mg, no gene assigned.
- Ca2+ [boundary] ⇌ Ca2+ [cytosol]. t_Ca2+, no gene assigned.
- NH3 [boundary] ⇌ NH3 [cytosol]. t_NH3, no gene assigned.
- H2O [boundary] ⇌ H2O [cytosol]. t_H2O, no gene assigned.
- Biomass [boundary] ⇌ Biomass [cytosol]. t_Biomass, no gene assigned.
- Butyrate [boundary] ⇌ Butyrate [cytosol]. t_Butyrate, no gene assigned.
- Ethanol [boundary] ⇌ Ethanol [cytosol]. t_Ethanol, no gene assigned.
- Formate [boundary] ⇌ Formate [cytosol]. t_Formate, no gene assigned.
- H2 [boundary] ⇌ H2 [cytosol]. t_H2, no gene assigned.
- Nitrite [boundary] ⇌ Nitrite [cytosol]. t_Nitrite, no gene assigned.
- Phosphate [boundary] ⇌ Phosphate [cytosol]. t_Phosphate, no gene assigned.
- Propionate [boundary] ⇌ Propionate [cytosol]. t_Propionate, no gene assigned.
- O2 [boundary] ⇌ O2 [cytosol]. t_O2, no gene assigned.
- D-Glucose [boundary] ⇌ D-Glucose [cytosol]. t_D-Glucose, no gene assigned.
- CO2 [boundary] ⇌ CO2 [cytosol]. t_CO2, no gene assigned.
- Acetate [boundary] ⇌ Acetate [cytosol]. t_Acetate, no gene assigned.
- Succinate [boundary] ⇌ Succinate [cytosol]. t_Succinate, no gene assigned.
- H2S [boundary] ⇌ H2S [cytosol]. t_H2S, no gene assigned.
- Fe2+ [boundary] ⇌ Fe2+ [cytosol]. t_Fe2, no gene assigned.
- fe3 [boundary] ⇌ fe3 [cytosol]. t_fe3, no gene assigned.
- Acetaldehyde [boundary] ⇌ Acetaldehyde [cytosol]. t_Acetaldehyde, no gene assigned.
- Adenosine [boundary] ⇌ Adenosine [cytosol]. t_Adenosine, no gene assigned.
- Allantoin [boundary] ⇌ Allantoin [cytosol]. t_Allantoin, no gene assigned.
- AMP [boundary] ⇌ AMP [cytosol]. t_AMP, no gene assigned.
- Amylotriose [boundary] ⇌ Amylotriose [cytosol]. t_Amylotriose, no gene assigned.
- BIOT [boundary] ⇌ BIOT [cytosol]. t_BIOT, no gene assigned.
- Cytidine [boundary] ⇌ Cytidine [cytosol]. t_Cytidine, no gene assigned.
- Cytosine [boundary] ⇌ Cytosine [cytosol]. t_Cytosine, no gene assigned.
- D-Alanine [boundary] ⇌ D-Alanine [cytosol]. t_DAlanine, no gene assigned.
- Deoxyadenosine [boundary] ⇌ Deoxyadenosine [cytosol]. t_Deoxyadenosine, no gene assigned.
- Deoxycytidine [boundary] ⇌ Deoxycytidine [cytosol]. t_Deoxycytidine, no gene assigned.
- Deoxyguanosine [boundary] ⇌ Deoxyguanosine [cytosol]. t_Deoxyguanosine, no gene assigned.
- Deoxyinosine [boundary] ⇌ Deoxyinosine [cytosol]. t_Deoxyinosine, no gene assigned.
- Deoxyuridine [boundary] ⇌ Deoxyuridine [cytosol]. t_Deoxyuridine, no gene assigned.
- D-Ribose [boundary] ⇌ D-Ribose [cytosol]. t_DRibose, no gene assigned.
- Glycerol [boundary] ⇌ Glycerol [cytosol]. t_Glycerol, no gene assigned.
- GSH [boundary] ⇌ GSH [cytosol]. t_GSH, no gene assigned.
- Guanine [boundary] ⇌ Guanine [cytosol]. t_Guanine, no gene assigned.
- H2S2O3 [boundary] ⇌ H2S2O3 [cytosol]. t_H2S2O3, no gene assigned.
- Heme [boundary] ⇌ Heme [cytosol]. t_Heme, no gene assigned.
- Homocysteine [boundary] ⇌ Homocysteine [cytosol]. t_Homocysteine, no gene assigned.
- HYXN [boundary] ⇌ HYXN [cytosol]. t_HYXN, no gene assigned.
- Inosine [boundary] ⇌ Inosine [cytosol]. t_Inosine, no gene assigned.
- LACT [boundary] ⇌ LACT [cytosol]. t_LACT, no gene assigned.
- L-Alanine [boundary] ⇌ L-Alanine [cytosol]. t_LAlanine, no gene assigned.
- L-Arabinose [boundary] ⇌ L-Arabinose [cytosol]. t_LArabinose, no gene assigned.
- L-Arginine [boundary] ⇌ L-Arginine [cytosol]. t_LArginine, no gene assigned.
- L-Asparagine [boundary] ⇌ L-Asparagine [cytosol]. t_LAsparagine, no gene assigned.
- L-Aspartate [boundary] ⇌ L-Aspartate [cytosol]. t_LAspartate, no gene assigned.
- L-Cysteine [boundary] ⇌ L-Cysteine [cytosol]. t_LCysteine, no gene assigned.
- L-Glutamate [boundary] ⇌ L-Glutamate [cytosol]. t_LGlutamate, no gene assigned.
- L-Glutamine [boundary] ⇌ L-Glutamine [cytosol]. t_LGlutamine, no gene assigned.
- L-Histidine [boundary] ⇌ L-Histidine [cytosol]. t_LHistidine, no gene assigned.
- L-Inositol [boundary] ⇌ L-Inositol [cytosol]. t_LInositol, no gene assigned.
- L-Isoleucine [boundary] ⇌ L-Isoleucine [cytosol]. t_LIsoleucine, no gene assigned.
- L-Leucine [boundary] ⇌ L-Leucine [cytosol]. t_LLeucine, no gene assigned.
- L-Lysine [boundary] ⇌ L-Lysine [cytosol]. t_LLysine, no gene assigned.
- L-Methionine [boundary] ⇌ L-Methionine [cytosol]. t_LMethionine, no gene assigned.
- L-Phenylalanine [boundary] ⇌ L-Phenylalanine [cytosol]. t_LPhenylalanine, no gene assigned.
- L-Threonine [boundary] ⇌ L-Threonine [cytosol]. t_LThreonine, no gene assigned.
- L-Tryptophan [boundary] ⇌ L-Tryptophan [cytosol]. t_LTryptophan, no gene assigned.
- L-Tyrosine [boundary] ⇌ L-Tyrosine [cytosol]. t_LTyrosine, no gene assigned.
- L-Valine [boundary] ⇌ L-Valine [cytosol]. t_LValine, no gene assigned.
- Maltose [boundary] ⇌ Maltose [cytosol]. t_Maltose, no gene assigned.
- Niacin [boundary] ⇌ Niacin [cytosol]. t_Niacin, no gene assigned.
- Ornithine [boundary] ⇌ Ornithine [cytosol]. t_Ornithine, no gene assigned.
- PPi [boundary] ⇌ PPi [cytosol]. t_PPi, no gene assigned.
- XAN [boundary] ⇌ XAN [cytosol]. t_XAN, no gene assigned.
- 5'-Deoxyadenosine [boundary] ⇌ 5'-Deoxyadenosine [cytosol]. t_5Deoxyadenosine, no gene assigned.
- Acetoacetate [boundary] ⇌ Acetoacetate [cytosol]. t_Acetoacetate, no gene assigned.
- Calomide [boundary] ⇌ Calomide [cytosol]. t_Calomide, no gene assigned.
- Cbl [boundary] ⇌ Cbl [cytosol]. t_Cbl, no gene assigned.
- Citrate [boundary] ⇌ Citrate [cytosol]. t_Citrate, no gene assigned.
- Cys-Gly [boundary] ⇌ Cys-Gly [cytosol]. t_CysGly, no gene assigned.
- Glycine [boundary] ⇌ Glycine [cytosol]. t_Glycine, no gene assigned.
- L-Proline [boundary] ⇌ L-Proline [cytosol]. t_LProline, no gene assigned.
- Maltohexaose [boundary] ⇌ Maltohexaose [cytosol]. t_Maltohexaose, no gene assigned.
- Methanol [boundary] ⇌ Methanol [cytosol]. t_Methanol, no gene assigned.
- N-Acetyl-D-glucosamine [boundary] ⇌ N-Acetyl-D-glucosamine [cytosol]. t_NAcetylDglucosamine, no gene assigned.
- Putrescine [boundary] ⇌ Putrescine [cytosol]. t_Putrescine, no gene assigned.
- Pyridoxal [boundary] ⇌ Pyridoxal [cytosol]. t_Pyridoxal, no gene assigned.
- Riboflavin [boundary] ⇌ Riboflavin [cytosol]. t_Riboflavin, no gene assigned.
- Salicin [boundary] ⇌ Salicin [cytosol]. t_Salicin, no gene assigned.
- Sorbitol [boundary] ⇌ Sorbitol [cytosol]. t_Sorbitol, no gene assigned.
- Spermidine [boundary] ⇌ Spermidine [cytosol]. t_Spermidine, no gene assigned.
- Sucrose [boundary] ⇌ Sucrose [cytosol]. t_Sucrose, no gene assigned.
- Thiamin [boundary] ⇌ Thiamin [cytosol]. t_Thiamin, no gene assigned.
- Thymidine [boundary] ⇌ Thymidine [cytosol]. t_Thymidine, no gene assigned.
- TRHL [boundary] ⇌ TRHL [cytosol]. t_TRHL, no gene assigned.
- Uracil [boundary] ⇌ Uracil [cytosol]. t_Uracil, no gene assigned.
- Uridine [boundary] ⇌ Uridine [cytosol]. t_Uridine, no gene assigned.
- Ursin [boundary] ⇌ Ursin [cytosol]. t_Ursin, no gene assigned.
- Mn2+ [boundary] ⇌ Mn2+ [cytosol]. t_Mn2+, no gene assigned.
- Formaldehyde [boundary] ⇌ Formaldehyde [cytosol]. t_Formaldehyde, no gene assigned.
- Fumarate [boundary] ⇌ Fumarate [cytosol]. t_Fumarate, no gene assigned.
- Adenine [boundary] ⇌ Adenine [cytosol]. t_Adenine, no gene assigned.
- Nicotinamide [boundary] ⇌ Nicotinamide [cytosol]. t_Nicotinamide, no gene assigned.
- Co2+ [boundary] ⇌ Co2+ [cytosol]. t_Co2+, no gene assigned.
- D-Glutamate [boundary] ⇌ D-Glutamate [cytosol]. t_D-Glutamate, no gene assigned.
- Nitrate [boundary] ⇌ Nitrate [cytosol]. t_Nitrate, no gene assigned.
- Chorismate [boundary] ⇌ Chorismate [cytosol]. t_Chorismate, no gene assigned.
- Folate [boundary] ⇌ Folate [cytosol]. t_Folate, no gene assigned.
- N-Acetyl-D-mannosamine [boundary] ⇌ N-Acetyl-D-mannosamine [cytosol]. t_N-Acetyl-D-mannosamine, no gene assigned.
- Siroheme [boundary] ⇌ Siroheme [cytosol]. t_Siroheme, no gene assigned.
- Menaquinone 7 [boundary] ⇌ Menaquinone 7 [cytosol]. t_Menaquinone 7, no gene assigned.
- NADH [cytosol] + 5 H+ [cytosol] + Menaquinone 7 [cytosol] → NAD [cytosol] + mql7 [cytosol] + 4 H+ [extracellularC]. NADH dehydrogenase (menaquinone-7 & 4 protons) (EC 1.6.5.3), no gene assigned.
- NADH [cytosol] + 3 H+ [cytosol] + Menaquinone 7 [cytosol] → NAD [cytosol] + mql7 [cytosol] + 2 H+ [extracellularC]. NADH dehydrogenase (Menaquinone 7 & 2 protons), no gene assigned.
- 2-Demethylmenaquinone 8 [boundary] ⇌ 2-Demethylmenaquinone 8 [cytosol]. t_2-Demethylmenaquinone 8, no gene assigned.
- NADH [cytosol] + 2-Demethylmenaquinone 8 [cytosol] + H+ [extracellularC] → NAD [cytosol] + 2-Demethylmenaquinol 8 [cytosol]. NADH dehydrogenase (demethylmenaquinone-8 & 3 protons) (periplasm) (EC 1.6.5.3), no gene assigned.
- NADH [cytosol] + 3.8 H+ [cytosol] + 2-Demethylmenaquinone 8 [cytosol] → NAD [cytosol] + 2-Demethylmenaquinol 8 [cytosol] + 2.8 H+ [extracellularC]. NADH dehydrogenase (demethylmenaquinone-8 & 2.8 protons) (EC 1.6.5.3), no gene assigned.
- Menaquinone 8 [boundary] ⇌ Menaquinone 8 [cytosol]. t_Menaquinone 8, no gene assigned.
- NADH [cytosol] + 4 H+ [cytosol] + Menaquinone 8 [cytosol] → NAD [cytosol] + Menaquinol 8 [cytosol] + 3 H+ [extracellularC]. NADH dehydrogenase (menaquinone-8 & 3 protons) (periplasm) (EC 1.6.5.3), no gene assigned.
- NADH [cytosol] + 3 H+ [cytosol] + Menaquinone 8 [cytosol] → NAD [cytosol] + Menaquinol 8 [cytosol] + 2 H+ [extracellularC]. NADH dehydrogenase (menaquinone-8 & 2 protons) (EC 1.6.5.3), no gene assigned.
- Ubiquinone-8 [boundary] ⇌ Ubiquinone-8 [cytosol]. t_Ubiquinone-8, no gene assigned.
- 2-Oxobutyrate [boundary] ⇌ 2-Oxobutyrate [cytosol]. t_2-Oxobutyrate, no gene assigned.
- 3MOP [boundary] ⇌ 3MOP [cytosol]. t_3MOP, no gene assigned.
- ABEE [boundary] ⇌ ABEE [cytosol]. t_ABEE, no gene assigned.
- Glycerol-3-phosphate [boundary] ⇌ Glycerol-3-phosphate [cytosol]. t_Glycerol-3-phosphate, no gene assigned.
- H+ [boundary] ⇌ H+ [cytosol]. t_H+, no gene assigned.
- Nicotinamide ribonucleotide [boundary] ⇌ Nicotinamide ribonucleotide [cytosol]. t_Nicotinamide ribonucleotide, no gene assigned.
- PAN [boundary] ⇌ PAN [cytosol]. t_PAN, no gene assigned.
- Pyridoxal phosphate [boundary] ⇌ Pyridoxal phosphate [cytosol]. t_Pyridoxal phosphate, no gene assigned.
- Zn2+ [boundary] ⇌ Zn2+ [cytosol]. t_Zn2+, no gene assigned.
- meso-2,6-Diaminopimelate [boundary] ⇌ meso-2,6-Diaminopimelate [cytosol]. t_meso-2,6-Diaminopimelate, no gene assigned.
- L-Serine [boundary] ⇌ L-Serine [cytosol]. t_L-Serine, no gene assigned.
- D-Fructose [boundary] ⇌ D-Fructose [cytosol]. t_D-Fructose, no gene assigned.
- D-Mannose [boundary] ⇌ D-Mannose [cytosol]. t_D-Mannose, no gene assigned.
- beta D-Galactose [boundary] ⇌ beta D-Galactose [cytosol]. t_beta D-Galactose, no gene assigned.
- L-Fucose [boundary] ⇌ L-Fucose [cytosol]. t_L-Fucose, no gene assigned.
- Arabinan [boundary] ⇌ Arabinan [cytosol]. t_Arabinan, no gene assigned.
- Starch [boundary] ⇌ Starch [cytosol]. t_Starch, no gene assigned.
- Melibiose [boundary] ⇌ Melibiose [cytosol]. t_Melibiose, no gene assigned.
- Amylose [boundary] ⇌ Amylose [cytosol]. t_Amylose, no gene assigned.
- Melitose [boundary] ⇌ Melitose [cytosol]. t_Raffinose_Melitose, no gene assigned.
- Isovaleric acid [boundary] ⇌ Isovaleric acid [cytosol]. t_Isovaleric_acid, no gene assigned.
- H2O2 [boundary] ⇌ H2O2 [cytosol]. t_H2O2, no gene assigned.
- NO [boundary] ⇌ NO [cytosol]. t_Nitric_oxide, no gene assigned.
- NADH [cytosol] + 4 H+ [cytosol] + Ubiquinone-8 [cytosol] → NAD [cytosol] + Ubiquinol-8 [cytosol] + 3 H+ [extracellularC]. NADH dehydrogenase (ubiquinone-8 & 3 protons) (periplasm) (EC 1.6.5.3), no gene assigned.
- QH2 [cytosol] → Q [cytosol] + 2 H+ [extracellularC]. NADH:ubiquinone oxidoreductase (EC 1.6.5.3, 1.6.99.3), no gene assigned.
- NADH [cytosol] + 5 H+ [cytosol] + Ubiquinone-8 [cytosol] → NAD [cytosol] + Ubiquinol-8 [cytosol] + 4 H+ [extracellularC]. NADH dehydrogenase (ubiquinone-8 & 4 protons) (EC 1.6.5.3), no gene assigned.
- NADH [cytosol] + 5 H+ [cytosol] + methylmenaquinone 7 [cytosol] → NAD [cytosol] + methymenaquinol 7 [cytosol] + 4 H+ [extracellularC]. NADH dehydrogenase (methylmenaquinone-7 & 4 protons) (EC 1.6.5.3), no gene assigned.
- NADH [cytosol] + 4.5 H+ [cytosol] + Ubiquinone-8 [cytosol] → NAD [cytosol] + Ubiquinol-8 [cytosol] + 3.5 H+ [extracellularC]. NADH dehydrogenase (ubiquinone-8 & 3.5 protons) (EC 1.6.5.3), no gene assigned.
- Sulfite [boundary] ⇌ Sulfite [cytosol]. t_Sulfite, no gene assigned.
- N2 [boundary] ⇌ N2 [cytosol]. t_Nitrogen, no gene assigned.

Subsystem: Transport